MapMan bin: Solute transport > channels > AMT family
Species: Panicum hallii
Database: MapMan bin assignment (PLAZA 5.0)
Identifier: 24.3.4
Parent bin: Solute transport > channels
Child terms with annotated genes: Solute transport > channels > AMT family > ammonium transporter (AMT1) (3); Solute transport > channels > AMT family > ammonium transporter (AMT2/3) (7)

Solute transport > channels > AMT family > ammonium transporter (AMT1) (3):
- Pahal.1G310400
- Pahal.1G310500
- Pahal.7G215300

Solute transport > channels > AMT family > ammonium transporter (AMT2/3) (7):
Pahal.5G075400, Pahal.3G245400, Pahal.9G087800, Pahal.5G103700, Pahal.1G262900, Pahal.5G103600, Pahal.9G017800
